Secondary metabolism > phenolics > flavonoid biosynthesis > dihydroflavonols > flavanone 3-hydroxylase
Panicum hallii, MapMan bin assignment (PLAZA 5.0)

Identifier: 9.2.2.5.3
Parent bin: Secondary metabolism > phenolics > flavonoid biosynthesis > dihydroflavonols

Genes assigned to this bin (1):
- Pahal.7G326100
